Nitrogen metabolism in Cobetia crustatorum JO1
Subsystem of EMBL GEMs Cobetia crustatorum JO1, a genome-scale metabolic model of Cobetia crustatorum JO1. It holds 10 reactions and 7 genes.
The model file names no subsystems; reactions are grouped by the subsystem or pathway that their identifiers have in BiGG, VMH, KEGG or MetaCyc, so a group may be only a fragment of its pathway.

- Agmatine + H2O -> H+ + Ammonium + N-Carbamoylputrescine in the cytosol. Agmatine deaminase (EC 3.5.3.12), encoded by WP_024950626.1.
- 2 H+ + 2 H2O + N-Carbamoylputrescine -> Bicarbonate + Ammonium + Putrescine in the cytosol. N-carbamoylputrescine amidohydrolase, encoded by WP_024952055.1.
- Cyanate + 3 H+ + Bicarbonate -> 2 CO2 + Ammonium in the cytosol. Cyanate aminohydrolase (EC 4.2.1.104), no gene assigned.
- Allantoin + H2O -> Allantoate + H+ in the cytosol. Allantoinase (EC 3.5.2.5), encoded by WP_024950487.1 or WP_024952704.1.
- CO2 + 5,10-Methylenetetrahydrofolate + NADH + Ammonium -> Glycine + NAD+ + 5,6,7,8-Tetrahydrofolate in the cytosol. GLYCL 2 (EC 2.1.2.10), encoded by WP_024951639.1.
- Menaquinol 8 [cytosol] + Nitrate [periplasm] -> Menaquinone 8 [cytosol] + H2O [periplasm] + Nitrite [periplasm]. Nitrate reductase (Menaquinol-8) (periplasm) (EC 1.7.99.4), no gene assigned.
- NADH + 2 Nitric oxide + 2 O2 -> H+ + NAD+ + 2 Nitrate in the cytosol. Nitric oxide dioxygenase (EC 1.14.12.17), encoded by WP_024950690.1.
- NADPH + 2 Nitric oxide + 2 O2 -> H+ + NADP+ + 2 Nitrate in the cytosol. Nitric oxide dioxygenase (EC 1.14.12.17), encoded by WP_024950690.1.
- H2O + O2 + Tyramine -> 4-Hydroxyphenylacetaldehyde + Hydrogen peroxide + Ammonium in the periplasm. Tyramine:oxygen oxidoreductase(deaminating)(flavin-containing) (periplasm) (EC 1.4.99.4), no gene assigned.
- 2 H+ + H2O + (-)-Ureidoglycolate -> CO2 + Glyoxylate + 2 Ammonium in the cytosol. Ureidoglycolate hydrolase (EC 3.5.3.19), encoded by WP_051511128.1.